Path2Models BMID000000141011: Steroid hormone biosynthesis
Organism: Nasonia vitripennis
3 reactions and 1 gene.
The model assigns no subsystems; reactions are grouped by the KEGG pathway of their KEGG reaction, so a group may be only a fragment of its pathway. Arrows are two-way because the pipeline did not curate directions.

1. 17alpha-Hydroxypregnenolone:NAD+ 3-oxidoreductase (MNXR3039_i), EC 1.1.1.145, 5.3.3.1
   H(+) + NADH(2-) + 17alpha-hydroxyprogesterone ⇌ 17alpha-hydroxypregnenolone + NAD(+)  (intracellular)
   Genes: LOC100120136
   KEGG R03327

2. 3beta-Hydroxyandrost-5-en-17-one:NAD+ 3-oxidoreductase/delta5-delta-4 isomerase (MNXR3038_i), EC 1.1.1.145, 5.3.3.1
   H(+) + NADH(2-) + androstenedione ⇌ dehydroepiandrosterone + NAD(+)  (intracellular)
   Genes: LOC100120136
   KEGG R01837

3. Pregnenolone:NAD+ 3-oxidoreductase (MNXR3037_i), EC 1.1.1.145, 1.1.1.51, 5.3.3.1
   H(+) + NADH(2-) + progesterone ⇌ pregnenolone + NAD(+)  (intracellular)
   Genes: LOC100120136
   KEGG R02216